# Vitamin B6 metabolism - Asterias amurensis (Northern Pacific seastar)
KEGG pathway aamu00750
Organism: Asterias amurensis (Northern Pacific seastar) (Eukaryotes > Animals > other Deuterostomes > Echinoderms)
The steps and any description are KEGG's general ones. This genome's genes are matched to them by orthology.
Only part of this genome's gene assignments is listed here.
Class: Metabolism > Metabolism of cofactors and vitamins

## Reactions
2-Oxo-3-hydroxy-4-phosphobutanoate <=> O-Phospho-4-hydroxy-L-threonine. O-Phospho-4-hydroxy-L-threonine + 2-Oxoglutarate <=> 2-Oxo-3-hydroxy-4-phosphobutanoate + L-Glutamate (R05085, EC 2.6.1.52). Catalysed by phosphoserine aminotransferase: 139937481.
Pyridoxine phosphate => Pyridoxal phosphate. Pyridoxine phosphate + Oxygen <=> Hydrogen peroxide + Pyridoxal phosphate (R00278, EC 1.4.3.5). Catalysed by pyridoxamine 5'-phosphate oxidase: 139948988.
Pyridoxal => Pyridoxal phosphate. ATP + Pyridoxal <=> ADP + Pyridoxal phosphate (R00174, EC 2.7.1.35). Catalysed by pyridoxine kinase: 139947222.
Pyridoxal phosphate => Pyridoxal. Pyridoxal phosphate + H2O <=> Pyridoxal + Orthophosphate (R00173, EC 3.1.3.74). Catalysed by pyridoxal phosphate phosphatase PHOSPHO2: 139948832.
Pyridoxine <=> Pyridoxal. Pyridoxine + Oxygen <=> Pyridoxal + Hydrogen peroxide (R01711, EC 1.4.3.5). Catalysed by pyridoxamine 5'-phosphate oxidase: 139948988.
Pyridoxine => Pyridoxine phosphate. ATP + Pyridoxine <=> ADP + Pyridoxine phosphate (R01909, EC 2.7.1.35). Catalysed by pyridoxine kinase: 139947222.
Pyridoxine phosphate => Pyridoxine. Pyridoxine + Orthophosphate <=> Pyridoxine phosphate + H2O (R01911, EC 3.1.3.74). Catalysed by pyridoxal phosphate phosphatase PHOSPHO2: 139948832.
Pyridoxamine phosphate => Pyridoxal phosphate. Pyridoxamine phosphate + H2O + Oxygen <=> Pyridoxal phosphate + Ammonia + Hydrogen peroxide (R00277, EC 1.4.3.5). Catalysed by pyridoxamine 5'-phosphate oxidase: 139948988.
Pyridoxamine <=> Pyridoxal. Pyridoxamine + H2O + Oxygen <=> Pyridoxal + Ammonia + Hydrogen peroxide (R01710, EC 1.4.3.5). Catalysed by pyridoxamine 5'-phosphate oxidase: 139948988.
Pyridoxamine => Pyridoxamine phosphate. ATP + Pyridoxamine <=> ADP + Pyridoxamine phosphate (R02493, EC 2.7.1.35). Catalysed by pyridoxine kinase: 139947222.
Pyridoxamine phosphate => Pyridoxamine. Pyridoxamine + Orthophosphate <=> Pyridoxamine phosphate + H2O (R02494, EC 3.1.3.74). Catalysed by pyridoxal phosphate phosphatase PHOSPHO2: 139948832.
